Organism: Frateuria aurantia DSM 6220. Proteins placed by automatic annotation (unreviewed entries).

Member: anhydro-N-acetylmuramic acid kinase (EC 2.7.1.170). Genes: anmK (Fraau_0037, H8KZ57)
  1,6-anhydro-N-acetyl-beta-muramate + ATP + H2O = N-acetyl-D-muramate 6-phosphate + ADP + H(+) [RHEA:24952]

Pathway: 1,6-anhydro-N-acetylmuramate degradation (amino-sugar metabolism) in Frateuria aurantia DSM 6220.
